Dimethylallyl diphosphate biosynthesis in Guptibacillus hwajinpoensis

Class: Isoprenoid biosynthesis. Proteins placed by automatic annotation (unreviewed entries).

Sub-pathway: dimethylallyl diphosphate from (2E)-4-hydroxy-3-methylbutenyl diphosphate
Step 1 of 1: 4-hydroxy-3-methylbut-2-enyl diphosphate reductase (EC 1.17.7.4). Genes: ispH (AB986_00055, A0A0J6FTW8)
  isopentenyl diphosphate + 2 oxidized [2Fe-2S]-[ferredoxin] + H2O = (2E)-4-hydroxy-3-methylbut-2-enyl diphosphate + 2 reduced [2Fe-2S]-[ferredoxin] + 2 H(+) [RHEA:24488]
  dimethylallyl diphosphate + 2 oxidized [2Fe-2S]-[ferredoxin] + H2O = (2E)-4-hydroxy-3-methylbut-2-enyl diphosphate + 2 reduced [2Fe-2S]-[ferredoxin] + 2 H(+) [RHEA:24825]
